Pathway: Integrated stress response (ISR) signaling pathway - Flavobacterium nackdongense
KEGG pathway fnk04156
Organism: Flavobacterium nackdongense (Prokaryotes > Bacteria > Bacteroidota > Flavobacterium)
The steps and any description are KEGG's general ones. This genome's genes are matched to them by orthology.
Class: Cellular Processes > Cell growth and death

## Genes
- htpG (E1750_06435): molecular chaperone HtpG [K04079]
- E1750_09790: tRNA-Met [K14230]
- E1750_13340: tRNA-Met [K14230]
- E1750_14840: tRNA-Met [K14230]
- dnaK (E1750_02575): molecular chaperone DnaK [K04043]
- groL (E1750_13200): chaperonin GroEL [K04077; EC 5.6.1.7]
